Pathway: Phosphotransferase system (PTS) - Planococcus plakortidis
KEGG pathway ppla02060
Organism: Planococcus plakortidis (Prokaryotes > Bacteria > Bacilli > Planococcus)
Projected from a reference pathway through KEGG orthologs, so not all of it need apply to this organism.
Class: Environmental Information Processing > Membrane transport

[Interactions and regulation (reference wiring, genes placed by orthology)]
* BBI15_07320 [ptsI] activates BBI15_04020 [ptsH]/BBI15_04040 [ptsH]/BBI15_07315 [ptsH] by phosphorylation.
* BBI15_04020 [ptsH]/BBI15_04040 [ptsH]/BBI15_07315 [ptsH] activates BBI15_07310 [mtlA] and BBI15_15395 [ptsG] by phosphorylation.
* BBI15_15395 [ptsG] is linked to D-Glucose 6-phosphate (relation type not given).
* BBI15_07310 [mtlA] is linked to D-Mannitol 1-phosphate (relation type not given).
* BBI15_04030 [fruK] is linked to beta-D-Fructose 1,6-bisphosphate (relation type not given).
* D-Glucose/D-Glucoside is linked to BBI15_15395 [ptsG] (relation type not given).
* Mannitol is linked to BBI15_07310 [mtlA] (relation type not given).

[Genes]
* BBI15_07320: phosphoenolpyruvate--protein phosphotransferase [K08483; EC 2.7.3.9]
* BBI15_04020: phosphocarrier protein HPr [K02784]
* BBI15_04040: phosphocarrier protein HPr [K02784]
* BBI15_07315: phosphocarrier protein HPr [K02784]
* BBI15_15395: PTS glucose transporter subunit IICBA [K20118; EC 2.7.1.199]
* BBI15_07310: PTS mannitol transporter subunit IICBA [K02800; EC 2.7.1.197]
* BBI15_04030: 1-phosphofructokinase [K00882; EC 2.7.1.56]
